Alpha-ribazole biosynthesis in Lysinibacillus macroides

Class: Nucleoside biosynthesis. Proteins placed by automatic annotation (unreviewed entries).

Sub-pathway: alpha-ribazole from 5,6-dimethylbenzimidazole
Step 1 of 2: nicotinate-nucleotide--dimethylbenzimidazole phosphoribosyltransferase (EC 2.4.2.21). Genes: cobT (ADM90_05530, A0A0M9DJN6)
  5,6-dimethylbenzimidazole + nicotinate beta-D-ribonucleotide = alpha-ribazole 5'-phosphate + nicotinate + H(+) [RHEA:11196]
